Organism: Roseovarius tolerans. Proteins placed by automatic annotation (unreviewed entries).

Member: lipid IVA 3-deoxy-D-manno-octulosonic acid transferase (EC 2.4.99.12). Genes: waaA (ROTO_31350, A0A0L6CRD0)
  lipid IVA (E. coli) + CMP-3-deoxy-beta-D-manno-octulosonate = alpha-Kdo-(2->6)-lipid IVA (E. coli) + CMP + H(+) [RHEA:28066]

Pathway: LPS core biosynthesis (bacterial outer membrane biogenesis) in Roseovarius tolerans.
